Pathway: PD-L1 expression and PD-1 checkpoint pathway in cancer - Phascolarctos cinereus (koala)
KEGG pathway pcw05235
Organism: Phascolarctos cinereus (koala) (Eukaryotes > Animals > Mammals > other Metatheria)
The steps and any description are KEGG's general ones. This genome's genes are matched to them by orthology.
Class: Human Diseases > Cancer: overview

## Interactions and regulation (reference wiring, genes placed by orthology)
Key: -> activation, -| inhibition, => induced expression, =| repressed expression, --- binding, -+- dissociation, ..> indirect effect, -/- lost interaction, ... state change.
HIF1A => CD274
EGF -> EGFR
EGFR -> HRAS group (HRAS, KRAS, NRAS, 110202309 [NRAS], 110203410 [NRAS], 110203411 [NRAS]); PIK3CD group (PIK3CD, PIK3CA, PIK3CB, PIK3R3, PIK3R1, PIK3R2)
PIK3CD group -> Phosphatidylinositol-3,4,5-trisphosphate
Phosphatidylinositol-3,4,5-trisphosphate -> AKT2/AKT1/AKT3
AKT2/AKT1/AKT3 -> CHUK/IKBKB/IKBKG (phosphorylation)
AKT2/AKT1/AKT3 -> MTOR (indirect effect)
MTOR -> RPS6KB2/RPS6KB1 (phosphorylation)
CHUK/IKBKB/IKBKG phosphorylates NFKBIB/NFKBIA/NFKBIE
NFKBIB/NFKBIA/NFKBIE -+- NFKB1/RELA
NFKB1/RELA => CD274
HRAS group -> RAF1
RAF1 -> MAP2K1/MAP2K2 (phosphorylation)
MAP2K1/MAP2K2 -> MAPK1/MAPK3 (phosphorylation)
MAPK1/MAPK3 -> FOS/JUN
FOS/JUN => CD274
EML4/ALK -> HRAS group; PIK3CD group
PTEN -/- Phosphatidylinositol-3,4,5-trisphosphate
IFNG -> IFNGR1/IFNGR2
IFNGR1/IFNGR2 -> HRAS group; PIK3CD group; JAK1/JAK2
JAK1/JAK2 -> STAT1/STAT3 (phosphorylation)
STAT1/STAT3 => CD274
TLR2/TLR4/TLR9 -> the complex of MYD88 + TIRAP; the complex of TICAM1 + TICAM2
the complex of MYD88 + TIRAP -> TRAF6 (indirect effect)
TRAF6 -> MAP2K1/MAP2K2 (indirect effect)
MAPK1/MAPK3 -> NFATC1/NFATC2/NFATC3
NFATC1/NFATC2/NFATC3 => CD274
the complex of TICAM1 + TICAM2 -> CHUK/IKBKB/IKBKG (indirect effect)
NFKB1/RELA -+- NFKBIB/NFKBIA/NFKBIE
CD274 -> PDCD1
PDCD1 --- PTPN6/PTPN11/110201173 [PTPN11]
PTPN6/PTPN11/110201173 [PTPN11] => BATF2/BATF/BATF3 (indirect effect)
PTPN6/PTPN11/110201173 [PTPN11] -| CSNK2A2/CSNK2A1/CSNK2B (indirect effect)
PTPN6/PTPN11/110201173 [PTPN11] -| PRKCQ
PTPN6/PTPN11/110201173 [PTPN11] -| PIK3CD group; ZAP70; MAPK1/MAPK3 (dephosphorylation)
CSNK2A2/CSNK2A1/CSNK2B -| PTEN
PTEN -| Phosphatidylinositol-3,4,5-trisphosphate (dephosphorylation)
ZAP70 -> LAT (phosphorylation)
LAT --- PLCG1
PLCG1 -> D-myo-Inositol 1,4,5-trisphosphate; Diacylglycerol
Diacylglycerol -> RASGRP1
RASGRP1 -> HRAS group
MAPK1/MAPK3 -> FOS/JUN (phosphorylation)
AKT2/AKT1/AKT3 -> JUN
JUN -> FOS/JUN
PRKCQ -> NFKB1/RELA
CD4 --- LCK
LCK -> ZAP70 (phosphorylation)
CD247 -> PIK3CD group (indirect effect)
CD247 -> MAP3K3
MAP3K3 -> MAP2K3; MAP2K6 (phosphorylation)
MAP2K6 -> MAPK11 group (MAPK11, MAPK12, MAPK13, MAPK14) (phosphorylation)
MAP2K3 -> MAPK11 group (phosphorylation)
Calcium cation -> PPP3CC group (PPP3CC, PPP3CA, PPP3CB, PPP3R1); RASGRP1
PPP3CC group -> NFATC2/NFATC1/NFATC3 (dephosphorylation)
CD28 -> PIK3CD group; PRKCQ

## Genes
PIK3CD (110199476): phosphatidylinositol 4,5-bisphosphate 3-kinase catalytic subunit delta isoform [K00922; EC 2.7.1.153]
PIK3CA (110204454): phosphatidylinositol 4,5-bisphosphate 3-kinase catalytic subunit alpha isoform [K00922; EC 2.7.1.153]
PIK3CB (110208219): phosphatidylinositol 4,5-bisphosphate 3-kinase catalytic subunit beta isoform isoform X1 [K00922; EC 2.7.1.153]
PTEN (110199935): phosphatidylinositol 3,4,5-trisphosphate 3-phosphatase and dual-specificity protein phosphatase PTEN [K01110; EC 3.1.3.16, 3.1.3.48, 3.1.3.67]
PLCG1 (110216705): 1-phosphatidylinositol 4,5-bisphosphate phosphodiesterase gamma-1 isoform X1 [K01116; EC 3.1.4.11]
NFKB1 (110209686): LOW QUALITY PROTEIN: nuclear factor NF-kappa-B p105 subunit [K02580]
NFKBIB (110202311): NF-kappa-B inhibitor beta [K02581]
PIK3R3 (110209293): phosphatidylinositol 3-kinase regulatory subunit gamma [K02649]
PIK3R1 (110216530): phosphatidylinositol 3-kinase regulatory subunit alpha isoform X1 [K02649]
PIK3R2 (110223395): phosphatidylinositol 3-kinase regulatory subunit beta [K02649]
HRAS (110202954): GTPase HRas isoform X1 [K02833]
CSNK2A2 (110192507): casein kinase II subunit alpha [K03097; EC 2.7.11.1]
CSNK2A1 (110211402): casein kinase II subunit alpha [K03097; EC 2.7.11.1]
CSNK2B (110199304): casein kinase II subunit beta [K03115]
TRAF6 (110192620): TNF receptor-associated factor 6 [K03175; EC 2.3.2.27]
PPP3CC (110200396): serine/threonine-protein phosphatase 2B catalytic subunit gamma isoform isoform X1 [K04348; EC 3.1.3.16]
PPP3CA (110209680): serine/threonine-protein phosphatase 2B catalytic subunit alpha isoform isoform X1 [K04348; EC 3.1.3.16]
PPP3CB (110221443): serine/threonine-protein phosphatase 2B catalytic subunit beta isoform isoform X1 [K04348; EC 3.1.3.16]
RASGRP1 (110211064): RAS guanyl-releasing protein 1 [K04350]
EGF (110218605): pro-epidermal growth factor isoform X1 [K04357]
EGFR (110204990): epidermal growth factor receptor isoform X1 [K04361; EC 2.7.10.1]
RAF1 (110204892): RAF proto-oncogene serine/threonine-protein kinase isoform X1 [K04366; EC 2.7.11.1]
MAP2K1 (110205943): dual specificity mitogen-activated protein kinase kinase 1 [K04368; EC 2.7.12.2]
MAP2K2 (110197417): dual specificity mitogen-activated protein kinase kinase 2 [K04369; EC 2.7.12.2]
MAPK1 (110215167): LOW QUALITY PROTEIN: mitogen-activated protein kinase 1 [K04371; EC 2.7.11.24]
MAPK3 (110221918): mitogen-activated protein kinase 3 [K04371; EC 2.7.11.24]
FOS (110208312): proto-oncogene c-Fos [K04379]
MAP3K3 (110215942): mitogen-activated protein kinase kinase kinase 3 [K04421; EC 2.7.11.25]
MAP2K3 (110223168): dual specificity mitogen-activated protein kinase kinase 3 isoform X1 [K04432; EC 2.7.12.2]
MAP2K6 (110219359): dual specificity mitogen-activated protein kinase kinase 6 isoform X1 [K04433; EC 2.7.12.2]
MAPK11 (110205920): LOW QUALITY PROTEIN: mitogen-activated protein kinase 11 [K04441; EC 2.7.11.24]
MAPK12 (110205921): mitogen-activated protein kinase 12 isoform X1 [K04441; EC 2.7.11.24]
MAPK13 (110217326): mitogen-activated protein kinase 13 [K04441; EC 2.7.11.24]
MAPK14 (110217327): mitogen-activated protein kinase 14 isoform X1 [K04441; EC 2.7.11.24]
NFATC1 (110208752): nuclear factor of activated T-cells, cytoplasmic 1 isoform X1 [K04446]
JAK2 (110221618): LOW QUALITY PROTEIN: tyrosine-protein kinase JAK2 [K04447; EC 2.7.10.2]
JUN (110212948): transcription factor AP-1 [K04448]
AKT2 (110202713): RAC-beta serine/threonine-protein kinase [K04456; EC 2.7.11.1]
AKT1 (110203042): LOW QUALITY PROTEIN: RAC-alpha serine/threonine-protein kinase [K04456; EC 2.7.11.1]
AKT3 (110205475): RAC-gamma serine/threonine-protein kinase isoform X1 [K04456; EC 2.7.11.1]
CHUK (110213919): inhibitor of nuclear factor kappa-B kinase subunit alpha isoform X1 [K04467; EC 2.7.11.10]
IFNG (110211092): interferon gamma isoform X1 [K04687]
RPS6KB2 (110195494): ribosomal protein S6 kinase beta-2 isoform X1 [K04688; EC 2.7.11.1]
RPS6KB1 (110212045): ribosomal protein S6 kinase beta-1 isoform X1 [K04688; EC 2.7.11.1]
STAT3 (110198372): signal transducer and activator of transcription 3 isoform X1 [K04692]
MYD88 (110197028): myeloid differentiation primary response protein MyD88 [K04729]
NFKBIA (110211795): NF-kappa-B inhibitor alpha [K04734]
RELA (110195563): transcription factor p65 isoform X1 [K04735]
ALK (110206438): LOW QUALITY PROTEIN: ALK tyrosine kinase receptor [K05119; EC 2.7.10.1]
IFNGR1 (110208928): interferon gamma receptor 1 [K05132]
IFNGR2 (110214784): interferon gamma receptor 2 [K05133]
TIRAP (110218147): toll/interleukin-1 receptor domain-containing adapter protein [K05403]
TICAM2 (110194791): TIR domain-containing adapter molecule 2 [K05409]
PTPN6 (110213796): tyrosine-protein phosphatase non-receptor type 6 isoform X1 [K05697; EC 3.1.3.48]
TICAM1 (110197380): TIR domain-containing adapter molecule 1 [K05842]
LCK (110206265): tyrosine-protein kinase Lck [K05856; EC 2.7.10.2]
NFKBIE (110213490): LOW QUALITY PROTEIN: NF-kappa-B inhibitor epsilon [K05872]
PPP3R1 (110207663): calcineurin subunit B type 1 isoform X1 [K06268]
CD3D (110207189): T-cell surface glycoprotein CD3 delta chain [K06450]
CD3E (110207187): T-cell surface glycoprotein CD3 epsilon chain [K06451]
CD3G (110207190): T-cell surface glycoprotein CD3 gamma chain isoform X1 [K06452]
CD247 (110199767): T-cell surface glycoprotein CD3 zeta chain [K06453]
CD4 (110213788): T-cell surface glycoprotein CD4 [K06454]
CD28 (110198515): T-cell-specific surface glycoprotein CD28 [K06470]
PDCD1 (110210180): programmed cell death protein 1 isoform X1 [K06744]
CD274 (110221607): LOW QUALITY PROTEIN: programmed cell death 1 ligand 1 [K06745]
MTOR (110199207): LOW QUALITY PROTEIN: serine/threonine-protein kinase mTOR [K07203; EC 2.7.11.1]
IKBKB (110196387): inhibitor of nuclear factor kappa-B kinase subunit beta isoform X1 [K07209; EC 2.7.11.10]
IKBKG (110200334): NF-kappa-B essential modulator isoform X1 [K07210]
110201173: tyrosine-protein phosphatase non-receptor type 11-like isoform X1 [K07293; EC 3.1.3.48]
PTPN11 (110203391): tyrosine-protein phosphatase non-receptor type 11 isoform X1 [K07293; EC 3.1.3.48]
ZAP70 (110202117): tyrosine-protein kinase ZAP-70 [K07360; EC 2.7.10.2]
LAT (110222055): linker for activation of T cells family member 1 [K07362]
KRAS (110193352): GTPase KRas isoform X1 [K07827]
110202309: GTPase HRas-like [K07828]
110203410: GTPase NRas-like [K07828]
110203411: GTPase HRas-like [K07828]
NRAS (110219182): GTPase NRas [K07828]
HIF1A (110208444): hypoxia-inducible factor 1-alpha [K08268]
BATF2 (110195330): basic leucine zipper transcriptional factor ATF-like 2 [K09034]
BATF (110208310): basic leucine zipper transcriptional factor ATF-like [K09034]
BATF3 (110222731): basic leucine zipper transcriptional factor ATF-like 3 [K09034]
TLR2 (110213633): toll-like receptor 2 isoform X1 [K10159]
TLR4 (110211357): toll-like receptor 4 [K10160]
TLR9 (110197555): toll-like receptor 9 [K10161]
JAK1 (110212891): tyrosine-protein kinase JAK1 isoform X1 [K11217; EC 2.7.10.2]
STAT1 (110213248): signal transducer and activator of transcription 1-alpha/beta [K11220]
EML4 (110218476): echinoderm microtubule-associated protein-like 4 isoform X1 [K15420]
NFATC2 (110206666): nuclear factor of activated T-cells, cytoplasmic 2 isoform X1 [K17332]
NFATC3 (110210380): nuclear factor of activated T-cells, cytoplasmic 3 isoform X1 [K17333]
PRKCQ (110193342): novel protein kinase C theta type [K18052; EC 2.7.11.13]
